Organism: Beta vulgaris subsp. vulgaris
Source: MapMan bin assignment (MapMan store resource 534)

Genes assigned to this bin (1):
- bv4_088410_hogm

MapMan bin: Cellular respiration > tricarboxylic acid cycle > aconitase (ACO)
Identifier: 2.3.2
Parent bin: Cellular respiration > tricarboxylic acid cycle
